Organism: Oenanthe oenanthe. Proteins placed by automatic annotation (unreviewed entries).

Member: prostaglandin-E synthase (EC 5.3.99.3). Genes: Ptges2 (OENOEN_R07584, A0A7L1EP24)
  prostaglandin H2 = prostaglandin E2 [RHEA:12893]
  prostaglandin H2 = (12S)-hydroxy-(5Z,8E,10E)-heptadecatrienoate + malonaldehyde [RHEA:48644]
Member. Genes: Ptgs1 (OENOEN_R07522, A0A7L1E9V3)
  (9Z,12Z)-octadecadienoate + AH2 + O2 = (9R)-hydroxy-(10E,12Z)-octadecadienoate + A + H2O [RHEA:75447]
  (9Z,12Z)-octadecadienoate + AH2 + O2 = (13S)-hydroxy-(9Z,11E)-octadecadienoate + A + H2O [RHEA:75451]
  (9Z,12Z)-octadecadienoate + AH2 + O2 = (13R)-hydroxy-(9Z,11E)-octadecadienoate + A + H2O [RHEA:75455]
  (9Z,12Z)-octadecadienoate + AH2 + O2 = (9S)-hydroxy-(10E,12Z)-octadecadienoate + A + H2O [RHEA:75459]
Member. Genes: Ptgs2 (OENOEN_R02405, A0A7L1EBJ3)
  (9Z,12Z)-octadecadienoate + AH2 + O2 = (13S)-hydroxy-(9Z,11E)-octadecadienoate + A + H2O [RHEA:75451]
  (9Z,12Z)-octadecadienoate + AH2 + O2 = (13R)-hydroxy-(9Z,11E)-octadecadienoate + A + H2O [RHEA:75455]
  (9Z,12Z)-octadecadienoate + AH2 + O2 = (9R)-hydroxy-(10E,12Z)-octadecadienoate + A + H2O [RHEA:75447]
  (9Z,12Z)-octadecadienoate + AH2 + O2 = (9S)-hydroxy-(10E,12Z)-octadecadienoate + A + H2O [RHEA:75459]

Pathway: prostaglandin biosynthesis (lipid metabolism) in Oenanthe oenanthe.
